Organism: Salipaludibacillus aurantiacus. Proteins placed by automatic annotation (unreviewed entries).

Sub-pathway: UDP-alpha-D-glucuronate from UDP-alpha-D-glucose
Step 1 of 1: UDP-glucose 6-dehydrogenase (EC 1.1.1.22). Genes: SAMN05518684_12519 (A0A1H9X5D9), SAMN05518684_12721 (A0A1H9X6I4), SAMN05518684_13019 (A0A1H9XA36)
  UDP-alpha-D-glucose + 2 NAD(+) + H2O = UDP-alpha-D-glucuronate + 2 NADH + 3 H(+) [RHEA:23596]

Pathway: UDP-alpha-D-glucuronate biosynthesis (nucleotide-sugar biosynthesis) in Salipaludibacillus aurantiacus.
